Organism: Vibrio ordalii FS-238. Proteins placed by automatic annotation (unreviewed entries).

Sub-pathway: S-methyl-5-thio-alpha-D-ribose 1-phosphate from S-methyl-5'-thioadenosine (hydrolase route)
Step 1 of 2: adenosylhomocysteine nucleosidase (EC 3.2.2.9); methylthioadenosine nucleosidase (EC 3.2.2.16). Genes: mtnN (A1QS_06250, A0A853R2K6)
  S-methyl-5'-thioadenosine + H2O = 5-(methylsulfanyl)-D-ribose + adenine [RHEA:13617]
  S-adenosyl-L-homocysteine + H2O = S-(5-deoxy-D-ribos-5-yl)-L-homocysteine + adenine [RHEA:17805]
  5'-deoxyadenosine + H2O = 5-deoxy-D-ribose + adenine [RHEA:29859]

Pathway: L-methionine biosynthesis via salvage pathway (amino-acid biosynthesis) in Vibrio ordalii FS-238.
